Pathway: Ascorbate and aldarate metabolism - Aspergillus fischeri
KEGG pathway nfi00053
Organism: Aspergillus fischeri (Eukaryotes > Fungi > Ascomycetes > Eurotiomycetes)
Genes are placed on KEGG's reference pathway by orthology. The organism may not use every step.
Class: Metabolism > Carbohydrate metabolism

[Reactions]
* UDP-glucose => UDP-glucuronate. UDP-glucose + H2O + 2 NAD+ <=> UDP-glucuronate + 2 NADH + 2 H+ (R00286, EC 1.1.1.22). Catalysed by UDPglucose 6-dehydrogenase: NFIA_008350, NFIA_094350.
* D-Glucuronate <=> L-Gulonate. L-Gulonate + NADP+ <=> D-Glucuronate + NADPH + H+ (R01481, EC 1.1.1.2). Catalysed by alcohol dehydrogenase (NADP+): NFIA_015880, NFIA_065400, NFIA_096110, NFIA_114710.
* L-Gulonate <=> L-Gulono-1,4-lactone. L-Gulono-1,4-lactone + H2O <=> L-Gulonate (R02933, EC 3.1.1.17). Catalysed by gluconolactonase: NFIA_095940.
* myo-Inositol => D-Glucuronate. myo-Inositol + Oxygen <=> D-Glucuronate + H2O (R01184, EC 1.13.99.1). Catalysed by inositol oxygenase: NFIA_085620.
* D-Glucuronolactone <=> D-Glucarate. D-Glucuronolactone + NAD+ + 2 H2O <=> D-Glucarate + NADH + H+ (R02957, EC 1.2.1.3). Catalysed by aldehyde dehydrogenase (NAD+): NFIA_032990, NFIA_041770, NFIA_057120, NFIA_095930, NFIA_107580, NFIA_113710.
* 2,5-Dioxopentanoate <=> 2-Oxoglutarate. 2,5-Dioxopentanoate + NADP+ + H2O <=> 2-Oxoglutarate + NADPH + H+ (R00264, EC 1.2.1.3). Catalysed by aldehyde dehydrogenase (NAD+): NFIA_032990, NFIA_041770, NFIA_057120, NFIA_095930, NFIA_107580, NFIA_113710.
* D-Arabinono-1,4-lactone => Dehydro-D-arabinono-1,4-lactone. D-Arabinono-1,4-lactone + Oxygen <=> Dehydro-D-arabinono-1,4-lactone + Hydrogen peroxide (R02715, EC 1.1.3.37). Catalysed by D-arabinono-1,4-lactone oxidase: NFIA_010460.

[Compounds on the reference map, across all species]
Pyruvate; 2-Oxoglutarate; UDP-glucose; Ascorbate; GDP-mannose; myo-Inositol; UDP-glucuronate; D-Glucuronate; D-Arabinose; D-Xylulose 5-phosphate; L-Arabinose; D-Galacturonate; 2,5-Dioxopentanoate; L-Arabinonate; D-Tagaturonate; UDP-D-galacturonate; 3-Dehydro-L-gulonate; D-Arabinono-1,4-lactone; 5-Dehydro-4-deoxy-D-glucarate; 2-Dehydro-3-deoxy-L-arabinonate; L-Gulonate; D-Glucarate; D-Arabinonate; D-Galactarate; L-Gulono-1,4-lactone; Monodehydroascorbate; L-Ribulose 5-phosphate; L-Arabinono-1,4-lactone; L-Galactono-1,4-lactone; 2-Hydroxy-3-oxopropanoate; Threonate; L-Galactose; GDP-L-galactose; D-Glucuronolactone; beta-D-Glucuronoside; 3-Dehydro-L-threonate; L-xylo-Hexulonolactone; L-Xylulose 5-phosphate; 2-Dehydro-3-deoxy-D-xylonate; 2-Dehydro-3-deoxy-D-glucarate; 1-Phospho-alpha-D-galacturonate; (4R,5S)-4,5,6-Trihydroxy-2,3-dioxohexanoate; D-Glucuronate 1-phosphate; L-Xylonate; L-Lyxonate; Dehydroascorbate; Dehydro-D-arabinono-1,4-lactone; 3-Dehydro-L-gulonate 6-phosphate; L-Gulose; L-Gulose 1-phosphate; GDP-L-gulose; beta-L-Galactose 1-phosphate; L-Galactonate; L-Ascorbate 6-phosphate; D-Galactaro-1,5-lactone; D-Galactaro-1,4-lactone; L-Galactono-1,5-lactone

[Related pathways]
* Citrate cycle (TCA cycle); Pentose and glucuronate interconversions; Fructose and mannose metabolism; Amino sugar and nucleotide sugar metabolism; Glyoxylate and dicarboxylate metabolism
